Alanine, aspartate and glutamate metabolism - Bdellovibrio reynosensis
KEGG pathway brey00250
Organism: Bdellovibrio reynosensis (Prokaryotes > Bacteria > Bdellovibrionota > Bdellovibrio)
Genes are placed on KEGG's reference pathway by orthology. The organism may not use every step.
Class: Metabolism > Amino acid metabolism

Reactions:
* Succinate semialdehyde => Succinate. Succinate semialdehyde + NAD+ + H2O <=> Succinate + NADH + H+ (R00713, EC 1.2.1.16). Catalysed by succinate-semialdehyde dehydrogenase / glutarate-semialdehyde dehydrogenase: MNR06_03840.
* Succinate semialdehyde => Succinate. Succinate semialdehyde + NADP+ + H2O <=> Succinate + NADPH + H+ (R00714, EC 1.2.1.16, 1.2.1.79). Catalysed by succinate-semialdehyde dehydrogenase / glutarate-semialdehyde dehydrogenase: MNR06_03840.
* L-Glutamate <=> Ammonia + 2-Oxoglutarate. L-Glutamate + NAD+ + H2O <=> 2-Oxoglutarate + Ammonia + NADH + H+ (R00243, EC 1.4.1.3). Catalysed by glutamate dehydrogenase (NAD(P)+): MNR06_08755.
* L-Glutamate <=> Ammonia + 2-Oxoglutarate. L-Glutamate + NADP+ + H2O <=> 2-Oxoglutarate + Ammonia + NADPH + H+ (R00248, EC 1.4.1.3). Catalysed by glutamate dehydrogenase (NAD(P)+): MNR06_08755.
* L-Glutamate => L-Glutamine. ATP + L-Glutamate + Ammonia <=> ADP + Orthophosphate + L-Glutamine (R00253, EC 6.3.1.2). Catalysed by glutamine synthetase: glnA (MNR06_10650).
* L-Glutamine => Ammonia + L-Glutamate. L-Glutamine + H2O <=> L-Glutamate + Ammonia (R00256, EC 3.5.1.2, 6.3.5.5). Catalysed by carbamoyl-phosphate synthase large subunit: carB (MNR06_08255); carbamoyl-phosphate synthase small subunit: carA (MNR06_08265); phosphoribosylformylglycinamidine synthase subunit PurQ / glutaminase: MNR06_15940.
* L-Glutamine => Carbamoyl phosphate. 2 ATP + L-Glutamine + HCO3- + H2O <=> 2 ADP + Orthophosphate + L-Glutamate + Carbamoyl phosphate (R00575, EC 6.3.5.5). Catalysed by carbamoyl-phosphate synthase large subunit: carB; carbamoyl-phosphate synthase small subunit: carA.
* L-Glutamine => D-Glucosamine 6-phosphate. L-Glutamine + D-Fructose 6-phosphate <=> L-Glutamate + D-Glucosamine 6-phosphate (R00768, EC 2.6.1.16). Catalysed by glutamine---fructose-6-phosphate transaminase (isomerizing): glmS (MNR06_14170).
* L-Glutamine => 5-Phosphoribosylamine. 5-Phosphoribosylamine + Diphosphate + L-Glutamate <=> L-Glutamine + 5-Phospho-alpha-D-ribose 1-diphosphate + H2O (R01072, EC 2.4.2.14). Catalysed by amidophosphoribosyltransferase: purF (MNR06_15910).
* (S)-1-Pyrroline-5-carboxylate <=> L-Glutamate. (S)-1-Pyrroline-5-carboxylate + NAD+ + 2 H2O <=> L-Glutamate + NADH + H+ (R00707, EC 1.2.1.88). Catalysed by RHH-type transcriptional regulator, proline utilization regulon repressor / proline dehydrogenase / delta 1-pyrroline-5-carboxylate dehydrogenase: pruA (MNR06_06745).
* (S)-1-Pyrroline-5-carboxylate <=> L-Glutamate. (S)-1-Pyrroline-5-carboxylate + NADP+ + 2 H2O <=> L-Glutamate + NADPH + H+ (R00708, EC 1.2.1.88). Catalysed by RHH-type transcriptional regulator, proline utilization regulon repressor / proline dehydrogenase / delta 1-pyrroline-5-carboxylate dehydrogenase: pruA.
* Pyruvate => L-Alanine. L-Alanine + NAD+ + H2O <=> Pyruvate + Ammonia + NADH + H+ (R00396, EC 1.4.1.1). Catalysed by alanine dehydrogenase: ald (MNR06_01615).
* L-Aspartate <=> Oxaloacetate. L-Aspartate + 2-Oxoglutarate <=> Oxaloacetate + L-Glutamate (R00355, EC 2.6.1.1). Catalysed by aspartate aminotransferase: MNR06_09110.
* L-Aspartate => Oxaloacetate. L-Aspartate + H2O + Oxygen <=> Oxaloacetate + Ammonia + Hydrogen peroxide (R00357, EC 1.4.3.16). Catalysed by L-aspartate oxidase: nadB (MNR06_15480).
* L-Asparagine => L-Aspartate. L-Asparagine + H2O <=> L-Aspartate + Ammonia (R00485, EC 3.5.1.1). Catalysed by L-asparaginase: MNR06_13275.
* L-Aspartate => Fumarate. L-Aspartate <=> Fumarate + Ammonia (R00490, EC 4.3.1.1). Catalysed by aspartate ammonia-lyase: aspA (MNR06_16490).
* L-Aspartate => N6-(1,2-Dicarboxyethyl)-AMP. GTP + IMP + L-Aspartate <=> GDP + Orthophosphate + N6-(1,2-Dicarboxyethyl)-AMP (R01135, EC 6.3.4.4). Catalysed by adenylosuccinate synthase: MNR06_05690.
* N6-(1,2-Dicarboxyethyl)-AMP => Fumarate. N6-(1,2-Dicarboxyethyl)-AMP <=> Fumarate + AMP (R01083, EC 4.3.2.2). Catalysed by adenylosuccinate lyase: purB (MNR06_03740).
* L-Aspartate => N-Carbamoyl-L-aspartate. Carbamoyl phosphate + L-Aspartate <=> Orthophosphate + N-Carbamoyl-L-aspartate (R01397, EC 2.1.3.2). Catalysed by aspartate carbamoyltransferase catalytic subunit: MNR06_08270.

Compounds on the reference map, across all species:
Ammonia; Pyruvate; L-Glutamate; 2-Oxoglutarate; Oxaloacetate; L-Alanine; Succinate; L-Aspartate; L-Glutamine; Fumarate; L-Asparagine; Citrate; Carbamoyl phosphate; Succinate semialdehyde; 4-Aminobutanoate; D-Glucosamine 6-phosphate; D-Aspartate; N-Carbamoyl-L-aspartate; 2-Oxoglutaramate; N-Acetyl-L-aspartate; 2-Oxosuccinamate; 5-Phosphoribosylamine; N-(L-Arginino)succinate; N6-(1,2-Dicarboxyethyl)-AMP; (S)-1-Pyrroline-5-carboxylate; N-Acetylaspartylglutamate; beta-Citryl-L-glutamate; N-Acetylaspartylglutamylglutamate

Related pathways:
* Glycolysis / Gluconeogenesis; Citrate cycle (TCA cycle); Arginine biosynthesis; Purine metabolism; Pyrimidine metabolism; Glycine, serine and threonine metabolism; Monobactam biosynthesis; Lysine biosynthesis; Arginine and proline metabolism; Histidine metabolism; beta-Alanine metabolism; Cyanoamino acid metabolism; D-Amino acid metabolism; Glutathione metabolism; Amino sugar and nucleotide sugar metabolism; Pyruvate metabolism; Glyoxylate and dicarboxylate metabolism; Butanoate metabolism; Nicotinate and nicotinamide metabolism; Pantothenate and CoA biosynthesis; Porphyrin metabolism; Nitrogen metabolism
